# Biotin metabolism - Robertmurraya phoenicis
KEGG pathway rpho00780
Organism: Robertmurraya phoenicis (Prokaryotes > Bacteria > Bacilli > Robertmurraya)
Genes are placed on KEGG's reference pathway by orthology. The organism may not use every step.
Only part of this genome's gene assignments is listed here.
Class: Metabolism > Metabolism of cofactors and vitamins

Biotin (vitamin H or vitamin B7) is the essential cofactor of biotin-dependent carboxylases, such as pyruvate carboxylase and acetyl-CoA carboxylase. Mammals cannot synthesize biotin, while in bacteria, fungi, and plants it is synthesized from pimelate thioester through different pathways. In E. coli and many organisms, pimelate thioester is derived from malonyl-ACP. The pathway starts with the methylation to malonyl-ACP methyl ester, followed by the fatty acid chain elongation cycle to form pimeloyl-ACP methyl ester, which is then demethylated to form pimeloyl-ACP. Pimeloyl-ACP is converted to biotin through the final four steps in the biotin bicyclic ring assembly, which are conserved among biotin-producing organisms. In B. subtilis, biotin is derived from pimeloyl-ACP formed by oxidative cleavage of long-chain acyl-ACPs. Some bacteria synthesize biotin from pimeloyl-CoA derived from pimelate. Biotin is covalently attached to biotin-dependent carboxylase by biotin protein ligase, also known as holocarboxylase synthase in mammals, to form an active holocarboxylase. After degradation of the biotinylated carboxylase into biocytin, it is further degraded by biotinidase to release free biotin, which is recycled in holocarboxylase synthesis. Biotin is catabolized by beta-oxidation of the valeric acid side chain or oxidation of sulfur in the heterocyclic ring.

## Reactions
  Malonyl-[acp] methyl ester => 3-Ketoglutaryl-[acp] methyl ester. Malonyl-[acp] methyl ester + Malonyl-[acyl-carrier protein] <=> 3-Ketoglutaryl-[acp] methyl ester + CO2 + Acyl-carrier protein (R10115, EC 2.3.1.179). Catalysed by 3-oxoacyl-[acyl-carrier-protein] synthase II: fabF (AA0X71_16730).
  Enoylglutaryl-[acp] methyl ester => Glutaryl-[acp] methyl ester. Enoylglutaryl-[acp] methyl ester + NADPH + H+ <=> Glutaryl-[acp] methyl ester + NADP+ (R10118, EC 1.3.1.10). Catalysed by enoyl-[acyl-carrier protein] reductase I: fabI (AA0X71_16560).
  Glutaryl-[acp] methyl ester => 3-Ketopimeloyl-[acp] methyl ester. Glutaryl-[acp] methyl ester + Malonyl-[acyl-carrier protein] <=> 3-Ketopimeloyl-[acp] methyl ester + CO2 + Acyl-carrier protein (R10119, EC 2.3.1.179). Catalysed by 3-oxoacyl-[acyl-carrier-protein] synthase II: fabF.
  Enoylpimeloyl-[acp] methyl ester => Pimeloyl-[acyl-carrier protein] methyl ester. Enoylpimeloyl-[acp] methyl ester + NADPH + H+ <=> Pimeloyl-[acyl-carrier protein] methyl ester + NADP+ (R10122, EC 1.3.1.10). Catalysed by enoyl-[acyl-carrier protein] reductase I: fabI.
